External stimuli response > virus > tobamovirus multiplication > small GTPase (ARL8)
Coffea canephora, MapMan bin assignment (PLAZA 5.0)

Identifier: 26.11.2.4
Parent bin: External stimuli response > virus > tobamovirus multiplication

Genes assigned to this bin (2):
- Cc07_g07120
- Cc07_g13360
